One subsystem of EMBL GEMs Holophaga foetida DSM 6591, a genome-scale metabolic model of Holophaga foetida DSM 6591: 18 reactions and 12 genes.
The model file names no subsystems; reactions are grouped by the subsystem or pathway that their identifiers have in BiGG, VMH, KEGG or MetaCyc, so a group may be only a fragment of its pathway.

reaction | equation | compartment | EC | gene rule | PMID
Homoserine O trans acetylase | Acetyl-CoA + L-Homoserine ⇌ Coenzyme A + O Acetyl L homoserine | cytosol | 2.3.1.31 | WP_005032866.1 or WP_005037000.1 | -
O acetylhomoserine  thiol  lyase | Hydrogen sulfide + O Acetyl L homoserine → Acetate + H+ + L-Homocysteine | cytosol | 2.5.1.49 | WP_005037000.1 or WP_005037488.1 | -
Adenosylhomocysteinase | S-Adenosyl-L-homocysteine + H2O ⇌ Adenosine + L-Homocysteine | cytosol | 3.3.1.1 | WP_005035652.1 | -
Methionine synthase | 5-Methyltetrahydrofolate + L-Homocysteine → H+ + L-Methionine + 5,6,7,8-Tetrahydrofolate | cytosol | 2.1.1.13 | WP_005033908.1 or WP_005037069.1 | -
Methionine adenosyltransferase | ATP + H2O + L-Methionine → S-Adenosyl-L-methionine + Phosphate + Diphosphate | cytosol | 2.5.1.6 | WP_005033447.1 | -
Cytosine 5 methyltransferase | S-Adenosyl-L-methionine + Cytosine ⇌ S-Adenosyl-L-homocysteine + H+ + 5-Methylcytosine | cytosol | 2.1.1.37 | - | -
Methionine g lyase | H2O + L-Methionine → 2-Oxobutanoate + Ammonium + Methanethiol | cytosol | 4.4.1.11 | WP_005032315.1 | -
Methionine oxidation (spontaneous) | Hydrogen peroxide + L-Methionine → H2O + L-Methionine Sulfoxide | cytosol | - | none (spontaneous) | -
L-methionine-S-oxide reductase | L-Methionine Sulfoxide + Reduced thioredoxin → H2O + L-Methionine + Oxidized thioredoxin | cytosol | 1.8.4.14 | WP_005034176.1 or (WP_005031373.1 and WP_005035400.1) or (WP_005031373.1 and WP_084053779.1) | -
Methionine oxidation 2 (spontaneous) | Hydrogen peroxide + L-Methionine → H2O + L-methionine-R-sulfoxide | cytosol | - | none (spontaneous) | -
L-methionine-R-sulfoxide reductase | L-methionine-R-sulfoxide + Reduced thioredoxin → H2O + L-Methionine + Oxidized thioredoxin | cytosol | 1.8.4.14 | WP_005034176.1 | -
Metb1 | L-Cysteine + O Acetyl L homoserine → Acetate + L-Cystathionine + H+ | cytosol | 2.5.1.48 | WP_005037488.1 | -
Cystathionine g lyase | L-Cystathionine + H2O → 2-Oxobutanoate + L-Cysteine + Ammonium | cytosol | 4.4.1.1 | WP_005037488.1 | -
O-succinylhomoserine lyase (L-cysteine) | L-Cysteine + O-Succinyl-L-homoserine → L-Cystathionine + H+ + Succinate | cytosol | 2.5.1.48 | WP_005037000.1 or WP_005037488.1 | -
Cystathionine b-lyase | L-Cystathionine + H2O → L-Homocysteine + Ammonium + Pyruvate | cytosol | 4.4.1.8 | WP_005037000.1 or WP_005037488.1 | -
Homoserine O-succinyltransferase | L-Homoserine + Succinyl-CoA → Coenzyme A + O-Succinyl-L-homoserine | cytosol | 2.3.1.46 | WP_005032866.1 | -
O-succinylhomoserine lyase (H2S) | Hydrogen sulfide + O-Succinyl-L-homoserine → H+ + L-Homocysteine + Succinate | cytosol | 2.5.1.48 | WP_005037000.1 or WP_005037488.1 | -
O succinylhomoserine lyase  elimination   reversible | H2O + O-Succinyl-L-homoserine → 2-Oxobutanoate + H+ + Ammonium + Succinate | cytosol | 4.2.99.9 | WP_005037488.1 | -

Subsystem: Methionine Metabolism